2025494.3 (emmamglass/ProbioticsAndWomensHealth): Amino sugar and nucleotide sugar metabolism
Organism: Anaerostipes hominis (ex Lee et al. 2021)
17 reactions and 24 genes.
The model file names no subsystems; reactions are grouped by the subsystem or pathway that their identifiers have in BiGG, VMH, KEGG or MetaCyc, so a group may be only a fragment of its pathway.
Identifiers like acac:EYQ97_10485 are KEGG genes, often of other species, which seem to stand in for this genome's matching genes.

- N-Acetylmuramate + Protein N-pros-phosphohistidine <=> 2-acetamido-3-O-[(1R)-1-carboxylatoethyl]-2-deoxy-6-O-phosphonato-beta-D-glucopyranose + Protein histidine in the cytosol. Protein-N(pai)-phosphohistidine:sugar N(pai)-phosphotransferase (EC 2.7.1.69), encoded by acac:EYQ97_10485 or aarg:Aargi30884_22850 or caer:CSV91_04555 or acac:EYQ97_01340 or rto:RTO_30100.
- N-Acetyl-beta-D-glucosamine + Protein N-pros-phosphohistidine <=> N-Acetyl-D-glucosamine 6-phosphate + Protein histidine in the cytosol. Protein-N(pai)-phosphohistidine:sugar N(pai)-phosphotransferase (EC 2.7.1.69), encoded by acac:EYQ97_10760.
- H2O + N-Acetyl-D-glucosamine 6-phosphate <=> D-Glucosamine phosphate + Acetate in the cytosol. N-Acetyl-D-glucosamine-6-phosphate amidohydrolase (EC 3.5.1.25), encoded by acac:EYQ97_10750.
- H2O + D-Glucosamine phosphate <=> NH3 + 6-O-phosphonato-beta-D-fructofuranose in the cytosol. D-Glucosamine-6-Phosphate Aminohydrolase (Ketol Isomerizing) (EC 3.5.99.6), encoded by acac:EYQ97_10755 or acac:EYQ97_16505.
- D-Glucosamine phosphate <=> D-Glucosamine1-phosphate in the cytosol. Phosphoglucosamine Mutase (EC 5.4.2.10), encoded by acac:EYQ97_05155.
- D-Glucosamine1-phosphate + Acetyl-CoA => CoA + H+ + N-Acetyl-D-glucosamine1-phosphate in the cytosol. Glucosamine-1-Phosphate N-Acetyltransferase (EC 2.3.1.157), encoded by cyb:CYB_2635 or det:DET0529.
- N-Acetyl-D-glucosamine1-phosphate + UTP <=> PPi + UDP-N-acetylglucosamine in the cytosol. Udp-N-Acetylglucosamine Diphosphorylase (EC 2.7.7.23), encoded by lpav:PLANPX_1398 or cyb:CYB_2635 or det:DET0529.
- UDP-N-acetylglucosamine + Phosphoenolpyruvate => UDP-N-acetylglucosamine enolpyruvate + Phosphate in the cytosol. Phosphoenolpyruvate:Udp-N-Acetyl-D-Glucosamine 1-Carboxyvinyl-Transferase (EC 2.5.1.7), encoded by acac:EYQ97_01270.
- UDP-MurNAc + NADP <=> NADPH + H+ + UDP-N-acetylglucosamine enolpyruvate in the cytosol. UDP-N-acetylmuramate:NADP+ oxidoreductase (EC 1.1.1.158, 1.3.1.98), encoded by acac:EYQ97_03475.
- UDP-MurNAc + NAD <=> NADH + H+ + UDP-N-acetylglucosamine enolpyruvate in the cytosol. UDP-N-acetylmuramate:NADP+ oxidoreductase (EC 1.1.1.158, 1.3.1.98), encoded by acac:EYQ97_03475.
- UDP-N-acetylglucosamine => UDP-2-acetamido-2,6-dideoxy-beta-L-arabino-4-hexulose + H2O in the cytosol. Udp-N-Acetylglucosamine Hydro-Lyase (Inverting; Udp-2-Acetamido-2,6-Dideoxy-Beta-L-Arabino-Hexos-4-Ulose-Forming) (EC 4.2.1.115), encoded by gah:GAH_01467.
- H2O + 2 NAD + UDP-N-acetylglucosamine <=> UDP-N-acetyl-D-glucosaminouronate + 2 NADH + 3 H+ in the cytosol. UDP-N-acetyl-D-glucosamine:NAD+ 6-oxidoreductase (EC 1.1.1.136), encoded by elm:ELI_2562.
- UDP-N-acetylglucosamine <=> UDP-N-acetyl-D-mannosamine in the cytosol. UDP-N-acetyl-D-glucosamine 2-epimerase (EC 5.1.3.14), no gene assigned.
- N-Acetyl-D-glucosamine 6-phosphate <=> N-Acetylmannosamine 6-phosphate in the cytosol. N-Acetyl-D-glucosamine 6-phosphate 2-epimerase (EC 5.1.3.9), encoded by acac:EYQ97_09150.
- Chitobiose + H2O <=> 2 N-Acetyl-beta-D-glucosamine in the cytosol. chitobiose N-acetylglucosaminohydrolase (EC 3.2.1.52), encoded by fls:GLV81_17580 or acac:EYQ97_13240 or aaxa:NCTC10138_00181 or lby:Lbys_2580.
- 5-acetamido-3,5-dideoxy-D-glycero-beta-D-galacto-non-2-ulopyranosonate <=> N-Acetyl-D-mannosamine + Pyruvate in the cytosol. N-Acetylneuraminate pyruvate-lyase (N-acetyl-D-mannosamine-forming) (EC 4.1.3.3), encoded by str:Sterm_3485.
- UDP-L-Ara4O + L-Glutamate <=> UDP-L-Ara4N + 2-Oxoglutarate in the cytosol. rxn07474 (EC 2.6.1.87, 2.6.1.92), encoded by dor:Desor_5325.